# Two-component system - Halobaculum roseum
KEGG pathway hre02020
Organism: Halobaculum roseum (Prokaryotes > Archaea > Methanobacteriota > Halobaculum)
Derived from the reference map by orthology, which does not show that the pathway is active here.
Class: Environmental Information Processing > Signal transduction

Two-component signal transduction systems enable bacteria to sense, respond, and adapt to changes in their environment or in their intracellular state. Each two-component system consists of a sensor protein-histidine kinase (HK) and a response regulator (RR). In the prototypical two-component pathway, the sensor HK phosphorylates its own conserved His residue in response to a signal(s) in the environment. Subsequently, the phosphoryl group of HK is transferred onto a specific Asp residue on the RR. The activated RR can then effect changes in cellular physiology, often by regulating gene expression. Two-component pathways thus often enable cells to sense and respond to stimuli by inducing changes in transcription.

[Interactions and regulation (reference wiring, genes placed by orthology)]
* The complex of K6T36_09420 [cheA] + K6T36_03805 [mcp] group (K6T36_03805 [mcp], K6T36_06290 [mcp], K6T36_09315 [mcp], K6T36_11790 [mcp], K6T36_17515 [mcp]) + K6T36_09430 [cheW] activates K6T36_09205 [cheY]/K6T36_12840 [cheY] and K6T36_09425 [cheB] by phosphorylation.
* K6T36_09425 [cheB] inhibits K6T36_03805 [mcp] group by demethylation.
* K6T36_09415 [cheR] activates K6T36_03805 [mcp] group by methylation.

[Genes]
* K6T36_06350: PstS family phosphate ABC transporter substrate-binding protein [K02040]
* K6T36_13340: substrate-binding domain-containing protein [K02040]
* K6T36_00030: COX15/CtaA family protein [K02259; EC 1.17.99.9]
* K6T36_07520: glycoside hydrolase family 68 protein [K00692; EC 2.4.1.10]
* K6T36_03030: flagellin [K07325]
* K6T36_03145: flagellin [K07325]
* K6T36_07160: flagellin [K07325]
* K6T36_09190: flagellin [K07325]
* K6T36_09195: flagellin [K07325]
* K6T36_10925: flagellin [K07325]
* K6T36_09235: ATPase [K07331]
* tadA (K6T36_00045): Flp pilus assembly complex ATPase component TadA [K07332]
* tadA (K6T36_00820): Flp pilus assembly complex ATPase component TadA [K07332]
* K6T36_09240: type II/IV secretion system ATPase subunit [K07332]
* K6T36_09400: CheF family chemotaxis protein [K09156]
* K6T36_09405: CheF family chemotaxis protein [K09156]
* K6T36_11385: hypothetical protein [K29140]
* K6T36_11645: hypothetical protein [K29140]
* K6T36_15930: hypothetical protein [K29140]
* K6T36_11380: chromosome segregation protein SMC [K29141]
* K6T36_15935: chromosome segregation protein SMC [K29141]
* K6T36_02665: CoA ester lyase [K01644; EC 4.1.3.34]
* K6T36_17020: CoA ester lyase [K01644; EC 4.1.3.34]
* K6T36_01190: triphosphoribosyl-dephospho-CoA synthase [K05966; EC 2.4.2.52]
* K6T36_17620: molybdopterin-dependent oxidoreductase [K00370; EC 1.7.5.1, 1.7.99.-]
* K6T36_17615: dehydrogenase [K00371; EC 1.7.5.1, 1.7.99.-]
* glnA (K6T36_09620): type I glutamate--ammonia ligase [K01915; EC 6.3.1.2]
* K6T36_03900: TIGR00366 family protein [K02106]
* K6T36_01495: thiolase family protein [K00626; EC 2.3.1.9]
* K6T36_01870: 3-ketoacyl-CoA thiolase [K00626; EC 2.3.1.9]
* K6T36_11115: thiolase family protein [K00626; EC 2.3.1.9]
* K6T36_13480: thiolase domain-containing protein [K00626; EC 2.3.1.9]
* K6T36_09415: protein-glutamate O-methyltransferase CheR [K00575; EC 2.1.1.80]
* K6T36_03805: HAMP domain-containing protein [K03406]
* K6T36_06290: HAMP domain-containing protein [K03406]
* K6T36_09315: PAS domain-containing protein [K03406]
* K6T36_11790: methyl-accepting chemotaxis protein [K03406]
* K6T36_17515: hypothetical protein [K03406]
* K6T36_09430: chemotaxis protein CheW [K03408]
* K6T36_09420: chemotaxis protein CheA [K03407; EC 2.7.13.3]
* K6T36_09205: response regulator [K03413]
* K6T36_12840: response regulator [K03413]
* K6T36_09425: chemotaxis response regulator protein-glutamate methylesterase [K03412; EC 3.1.1.61, 3.5.1.44]
* K6T36_16715: cytochrome ubiquinol oxidase subunit I [K00425; EC 7.1.1.7]
* K6T36_16720: cytochrome d ubiquinol oxidase subunit II [K00426; EC 7.1.1.7]
